S-adenosyl-L-methionine biosynthesis in Natronorubrum tibetense GA33

Class: Amino-acid biosynthesis. Proteins placed by automatic annotation (unreviewed entries).

Sub-pathway: S-adenosyl-L-methionine from L-methionine
Step 1 of 1: methionine adenosyltransferase (EC 2.5.1.6). Genes: mat (C496_17622, L9VMN3)
  L-methionine + ATP + H2O = S-adenosyl-L-methionine + phosphate + diphosphate [RHEA:21080]
